4-aminobutanoate degradation in Dryobates pubescens

Class: Amino-acid degradation. Proteins placed by automatic annotation (unreviewed entries).

Member: succinate-semialdehyde dehydrogenase (NAD(+)) (EC 1.2.1.24); succinate-semialdehyde dehydrogenase [NAD(P)(+)] (EC 1.2.1.16). Genes: N307_08998 (A0A093IQY9)
  succinate semialdehyde + NAD(+) + H2O = succinate + NADH + 2 H(+) [RHEA:13217]
